Protein biosynthesis > ribosome biogenesis > small ribosomal subunit (SSU) > SSU proteome > component eS17
Beta vulgaris subsp. vulgaris, MapMan bin assignment (MapMan store resource 534)

Identifier: 17.1.3.1.22
Parent bin: Protein biosynthesis > ribosome biogenesis > small ribosomal subunit (SSU) > SSU proteome

Genes assigned to this bin (2):
- bv4_097450_tnkp
- bv7_158470_uyfz
